Organism: Anthoceros agrestis
Source: MapMan bin assignment (PLAZA 5.0)

Integrin-like protein (3):
AagrBONN_evm.TU.Sc2ySwM_228.1854, AagrBONN_evm.TU.Sc2ySwM_344.223, AagrBONN_evm.TU.Sc2ySwM_344.224

MapMan bin: Cytoskeleton organisation > cytoskeleton-plasma membrane-cell wall interface
Identifier: 20.6
Parent bin: Cytoskeleton organisation
Child terms with annotated genes: Cytoskeleton organisation > cytoskeleton-plasma membrane-cell wall interface > integrin-like protein (AT14a) (3)
